Pathway: Polyketide sugar unit biosynthesis - Enterococcus gallinarum
KEGG pathway ega00523
Organism: Enterococcus gallinarum (Prokaryotes > Bacteria > Bacilli > Enterococcus)
Derived from the reference map by orthology, which does not show that the pathway is active here.
Class: Metabolism > Metabolism of terpenoids and polyketides

dTDP-L-Rha biosynthesis, Glc-1P => dTDP-L-Rha (module M00793, complete in this genome):
1. D-Glucose 1-phosphate => dTDP-glucose. dTTP + D-Glucose 1-phosphate <=> Diphosphate + dTDP-glucose (R02328, EC 2.7.7.24). Catalysed by glucose-1-phosphate thymidylyltransferase: rfbA (AL523_10675).
2. dTDP-glucose => dTDP-4-oxo-6-deoxy-D-glucose. dTDP-glucose <=> dTDP-4-oxo-6-deoxy-D-glucose + H2O (R06513, EC 4.2.1.46). Catalysed by dTDP-glucose 4,6-dehydratase: rfbB (AL523_10685).
3. dTDP-4-oxo-6-deoxy-D-glucose <=> dTDP-4-dehydro-beta-L-rhamnose (R06514, EC 5.1.3.13). Catalysed by dTDP-4-dehydrorhamnose 3,5-epimerase: rfbC (AL523_10680).
4. dTDP-4-dehydro-beta-L-rhamnose => dTDP-L-rhamnose. dTDP-L-rhamnose + NADP+ <=> dTDP-4-dehydro-beta-L-rhamnose + NADPH + H+ (R02777, EC 1.1.1.133). Catalysed by dTDP-4-dehydrorhamnose reductase: rfbD (AL523_10690).

Modules complete in this genome:
* dTDP-L-Rha biosynthesis, Glc-1P => dTDP-L-Rha (M00793)
